Alkane degradation in Pseudomonas mangrovi

Class: Hydrocarbon metabolism. Proteins placed by automatic annotation (unreviewed entries).

Other members. Genes: DBO85_17760 (A0A2T5P5S5)
